Cysteine biosynthesis in Endomicrobium proavitum Rsa215

Genome GCF_001027545.1 (Other_Bacteria); 2 of 8 orthologous groups present.

- CysE, Serine acetyltransferase (COG1045; EC 2.3.1.30): Epro_RS05215 (WP_082121543.1, 221 aa)
- CysK, Cysteine synthase (COG0031; EC 2.5.1.47): Epro_RS03550 (WP_052570617.1, 303 aa), Epro_RS03595 (WP_052570624.1, 311 aa)
Not found in this genome: CysN (COG2895), MET3 (COG2046), CysC (COG0529), CysH (COG0175), CysJ (COG0369), CysI (COG0155)
